Spipo20G0012800 targets (part 1 of 5)
Spirodela polyrhiza, PlantRegMap

Method: promoter scan with the factor's binding motif, no further support

Genes with the motif in their promoter (9159):
Spipo0G0000100, Spipo0G0000300, Spipo0G0000500, Spipo0G0000600, Spipo0G0001300, Spipo0G0001600, Spipo0G0001800, Spipo0G0001900, Spipo0G0002200, Spipo0G0002400, Spipo0G0002500, Spipo0G0003100, Spipo0G0003400, Spipo0G0003600, Spipo0G0003700, Spipo0G0003800, Spipo0G0004000, Spipo0G0004100, Spipo0G0004200, Spipo0G0004500, Spipo0G0004700, Spipo0G0005000, Spipo0G0005100, Spipo0G0005200, Spipo0G0005300,
Spipo0G0005500, Spipo0G0005700, Spipo0G0005800, Spipo0G0006400, Spipo0G0006600, Spipo0G0006700, Spipo0G0006900, Spipo0G0007000, Spipo0G0007100, Spipo0G0007300, Spipo0G0007400, Spipo0G0007500, Spipo0G0007800, Spipo0G0008000, Spipo0G0008400, Spipo0G0008700, Spipo0G0009000, Spipo0G0009100, Spipo0G0009200, Spipo0G0009300, Spipo0G0009400, Spipo0G0009500, Spipo0G0009700, Spipo0G0009800, Spipo0G0010300,
Spipo0G0010600, Spipo0G0012200, Spipo0G0012500, Spipo0G0012600, Spipo0G0013100, Spipo0G0013400, Spipo0G0013500, Spipo0G0013600, Spipo0G0013700, Spipo0G0013900, Spipo0G0014000, Spipo0G0014300, Spipo0G0014400, Spipo0G0014500, Spipo0G0014800, Spipo0G0014900, Spipo0G0015000, Spipo0G0015200, Spipo0G0015500, Spipo0G0015800, Spipo0G0015900, Spipo0G0016000, Spipo0G0016100, Spipo0G0016500, Spipo0G0016800,
Spipo0G0017000, Spipo0G0017400, Spipo0G0017900, Spipo0G0018300, Spipo0G0018800, Spipo0G0019500, Spipo0G0019600, Spipo0G0020100, Spipo0G0020200, Spipo0G0020500, Spipo0G0020700, Spipo0G0021100, Spipo0G0021300, Spipo0G0021400, Spipo0G0021500, Spipo0G0021600, Spipo0G0021700, Spipo0G0021800, Spipo0G0021900, Spipo0G0022200, Spipo0G0022300, Spipo0G0022700, Spipo0G0023200, Spipo0G0023300, Spipo0G0023400,
Spipo0G0024100, Spipo0G0024200, Spipo0G0024400, Spipo0G0024600, Spipo0G0024900, Spipo0G0025200, Spipo0G0025800, Spipo0G0026100, Spipo0G0026200, Spipo0G0026300, Spipo0G0026400, Spipo0G0027400, Spipo0G0027600, Spipo0G0027700, Spipo0G0027800, Spipo0G0028400, Spipo0G0028900, Spipo0G0029000, Spipo0G0029400, Spipo0G0029500, Spipo0G0029600, Spipo0G0029800, Spipo0G0030000, Spipo0G0030200, Spipo0G0030400,
Spipo0G0031100, Spipo0G0031200, Spipo0G0031300, Spipo0G0031500, Spipo0G0032200, Spipo0G0033000, Spipo0G0033100, Spipo0G0033200, Spipo0G0033300, Spipo0G0033400, Spipo0G0033500, Spipo0G0034200, Spipo0G0034500, Spipo0G0034700, Spipo0G0035300, Spipo0G0035400, Spipo0G0035500, Spipo0G0035600, Spipo0G0035800, Spipo0G0035900, Spipo0G0036100, Spipo0G0036700, Spipo0G0037000, Spipo0G0037300, Spipo0G0037400,
Spipo0G0037700, Spipo0G0038000, Spipo0G0038800, Spipo0G0038900, Spipo0G0039300, Spipo0G0039700, Spipo0G0039900, Spipo0G0040200, Spipo0G0040300, Spipo0G0040600, Spipo0G0040700, Spipo0G0040800, Spipo0G0041300, Spipo0G0041700, Spipo0G0041800, Spipo0G0041900, Spipo0G0042000, Spipo0G0042100, Spipo0G0042500, Spipo0G0042900, Spipo0G0043400, Spipo0G0043800, Spipo0G0044200, Spipo0G0044400, Spipo0G0045000,
Spipo0G0045200, Spipo0G0045300, Spipo0G0045400, Spipo0G0045700, Spipo0G0045800, Spipo0G0046400, Spipo0G0046700, Spipo0G0046800, Spipo0G0046900, Spipo0G0047000, Spipo0G0047400, Spipo0G0047500, Spipo0G0047600, Spipo0G0047700, Spipo0G0047900, Spipo0G0048100, Spipo0G0048500, Spipo0G0048800, Spipo0G0048900, Spipo0G0049100, Spipo0G0049200, Spipo0G0049400, Spipo0G0049500, Spipo0G0049700, Spipo0G0049900,
Spipo0G0050100, Spipo0G0050200, Spipo0G0050300, Spipo0G0050400, Spipo0G0050600, Spipo0G0050700, Spipo0G0050900, Spipo0G0051000, Spipo0G0051600, Spipo0G0051700, Spipo0G0051800, Spipo0G0051900, Spipo0G0052000, Spipo0G0052100, Spipo0G0052200, Spipo0G0052400, Spipo0G0052500, Spipo0G0052600, Spipo0G0053000, Spipo0G0053100, Spipo0G0053200, Spipo0G0053500, Spipo0G0053600, Spipo0G0053700, Spipo0G0053900,
Spipo0G0054400, Spipo0G0054600, Spipo0G0054700, Spipo0G0054900, Spipo0G0055000, Spipo0G0055100, Spipo0G0055200, Spipo0G0055300, Spipo0G0055400, Spipo0G0055700, Spipo0G0055900, Spipo0G0056000, Spipo0G0056100, Spipo0G0057300, Spipo0G0057900, Spipo0G0058000, Spipo0G0058500, Spipo0G0059400, Spipo0G0059800, Spipo0G0060000, Spipo0G0060100, Spipo0G0060300, Spipo0G0060600, Spipo0G0060700, Spipo0G0060800,
Spipo0G0060900, Spipo0G0061000, Spipo0G0061500, Spipo0G0061600, Spipo0G0061700, Spipo0G0062000, Spipo0G0062100, Spipo0G0062400, Spipo0G0062500, Spipo0G0062600, Spipo0G0062900, Spipo0G0063000, Spipo0G0063300, Spipo0G0063400, Spipo0G0063600, Spipo0G0063800, Spipo0G0063900, Spipo0G0064100, Spipo0G0064900, Spipo0G0065100, Spipo0G0065400, Spipo0G0065600, Spipo0G0065700, Spipo0G0065800, Spipo0G0066000,
Spipo0G0066100, Spipo0G0066300, Spipo0G0066800, Spipo0G0067000, Spipo0G0067200, Spipo0G0067300, Spipo0G0067400, Spipo0G0067600, Spipo0G0067700, Spipo0G0067900, Spipo0G0068100, Spipo0G0068200, Spipo0G0068600, Spipo0G0068800, Spipo0G0068900, Spipo0G0069300, Spipo0G0069400, Spipo0G0069900, Spipo0G0070500, Spipo0G0070700, Spipo0G0070900, Spipo0G0071300, Spipo0G0071700, Spipo0G0071800, Spipo0G0072100,
Spipo0G0072200, Spipo0G0072400, Spipo0G0072700, Spipo0G0073100, Spipo0G0073200, Spipo0G0073400, Spipo0G0074000, Spipo0G0074500, Spipo0G0074600, Spipo0G0074800, Spipo0G0075000, Spipo0G0075600, Spipo0G0075700, Spipo0G0076000, Spipo0G0076100, Spipo0G0076200, Spipo0G0076300, Spipo0G0076500, Spipo0G0076600, Spipo0G0076800, Spipo0G0077000, Spipo0G0077100, Spipo0G0077200, Spipo0G0077300, Spipo0G0077700,
Spipo0G0077900, Spipo0G0078000, Spipo0G0078100, Spipo0G0078200, Spipo0G0078300, Spipo0G0078400, Spipo0G0078500, Spipo0G0078600, Spipo0G0078800, Spipo0G0078900, Spipo0G0079100, Spipo0G0079200, Spipo0G0079300, Spipo0G0079400, Spipo0G0079600, Spipo0G0079800, Spipo0G0080000, Spipo0G0080100, Spipo0G0080600, Spipo0G0080700, Spipo0G0080900, Spipo0G0081500, Spipo0G0081600, Spipo0G0081700, Spipo0G0081900,
Spipo0G0082000, Spipo0G0082200, Spipo0G0082600, Spipo0G0082900, Spipo0G0083100, Spipo0G0083400, Spipo0G0083800, Spipo0G0084100, Spipo0G0084300, Spipo0G0084500, Spipo0G0084600, Spipo0G0085000, Spipo0G0085200, Spipo0G0085300, Spipo0G0085500, Spipo0G0085600, Spipo0G0086000, Spipo0G0086400, Spipo0G0087000, Spipo0G0087300, Spipo0G0087400, Spipo0G0087500, Spipo0G0087700, Spipo0G0087900, Spipo0G0088000,
Spipo0G0088300, Spipo0G0088400, Spipo0G0088500, Spipo0G0088600, Spipo0G0088800, Spipo0G0088900, Spipo0G0089000, Spipo0G0089200, Spipo0G0089300, Spipo0G0089400, Spipo0G0089500, Spipo0G0089700, Spipo0G0090000, Spipo0G0090100, Spipo0G0090200, Spipo0G0090500, Spipo0G0090600, Spipo0G0090700, Spipo0G0090900, Spipo0G0091000, Spipo0G0091100, Spipo0G0091200, Spipo0G0091300, Spipo0G0091400, Spipo0G0091900,
Spipo0G0092000, Spipo0G0092100, Spipo0G0092400, Spipo0G0092700, Spipo0G0092800, Spipo0G0093000, Spipo0G0093100, Spipo0G0093500, Spipo0G0093600, Spipo0G0093800, Spipo0G0093900, Spipo0G0094000, Spipo0G0094300, Spipo0G0094500, Spipo0G0094600, Spipo0G0094700, Spipo0G0094800, Spipo0G0095000, Spipo0G0095100, Spipo0G0095200, Spipo0G0095300, Spipo0G0095500, Spipo0G0095600, Spipo0G0095800, Spipo0G0096000,
Spipo0G0096100, Spipo0G0096300, Spipo0G0096500, Spipo0G0096600, Spipo0G0096900, Spipo0G0097000, Spipo0G0097100, Spipo0G0097200, Spipo0G0097300, Spipo0G0097400, Spipo0G0097500, Spipo0G0097600, Spipo0G0097700, Spipo0G0098000, Spipo0G0098100, Spipo0G0098200, Spipo0G0098300, Spipo0G0098500, Spipo0G0098600, Spipo0G0098700, Spipo0G0098800, Spipo0G0099000, Spipo0G0099100, Spipo0G0099300, Spipo0G0099600,
Spipo0G0099900, Spipo0G0100000, Spipo0G0100200, Spipo0G0100500, Spipo0G0100800, Spipo0G0100900, Spipo0G0101000, Spipo0G0101700, Spipo0G0102100, Spipo0G0102200, Spipo0G0102400, Spipo0G0102500, Spipo0G0102600, Spipo0G0102700, Spipo0G0102900, Spipo0G0103000, Spipo0G0103100, Spipo0G0103200, Spipo0G0103300, Spipo0G0103400, Spipo0G0103600, Spipo0G0103900, Spipo0G0104000, Spipo0G0104100, Spipo0G0104200,
Spipo0G0104300, Spipo0G0104400, Spipo0G0104500, Spipo0G0104700, Spipo0G0104800, Spipo0G0104900, Spipo0G0105100, Spipo0G0105200, Spipo0G0105300, Spipo0G0105400, Spipo0G0105600, Spipo0G0105700, Spipo0G0105800, Spipo0G0106000, Spipo0G0106100, Spipo0G0106300, Spipo0G0106500, Spipo0G0106700, Spipo0G0106900, Spipo0G0107100, Spipo0G0107200, Spipo0G0107300, Spipo0G0107500, Spipo0G0107600, Spipo0G0107700,
Spipo0G0107800, Spipo0G0107900, Spipo0G0108200, Spipo0G0108300, Spipo0G0108400, Spipo0G0108500, Spipo0G0108600, Spipo0G0109000, Spipo0G0109100, Spipo0G0109300, Spipo0G0109400, Spipo0G0109500, Spipo0G0109600, Spipo0G0109800, Spipo0G0109900, Spipo0G0110000, Spipo0G0110600, Spipo0G0110700, Spipo0G0110800, Spipo0G0110900, Spipo0G0111100, Spipo0G0111200, Spipo0G0111500, Spipo0G0111600, Spipo0G0111700,
Spipo0G0111800, Spipo0G0112000, Spipo0G0112100, Spipo0G0112200, Spipo0G0112300, Spipo0G0112400, Spipo0G0112600, Spipo0G0113100, Spipo0G0113200, Spipo0G0113300, Spipo0G0113500, Spipo0G0114000, Spipo0G0114100, Spipo0G0114200, Spipo0G0114300, Spipo0G0114700, Spipo0G0114800, Spipo0G0115200, Spipo0G0115400, Spipo0G0115700, Spipo0G0116000, Spipo0G0116500, Spipo0G0117200, Spipo0G0117300, Spipo0G0117900,
Spipo0G0118000, Spipo0G0118400, Spipo0G0118500, Spipo0G0118800, Spipo0G0118900, Spipo0G0119100, Spipo0G0119200, Spipo0G0119300, Spipo0G0119500, Spipo0G0119900, Spipo0G0120100, Spipo0G0120400, Spipo0G0120500, Spipo0G0120600, Spipo0G0120800, Spipo0G0120900, Spipo0G0121000, Spipo0G0121500, Spipo0G0121600, Spipo0G0121800, Spipo0G0121900, Spipo0G0122100, Spipo0G0122400, Spipo0G0122600, Spipo0G0122700,
Spipo0G0122800, Spipo0G0122900, Spipo0G0123100, Spipo0G0123200, Spipo0G0123300, Spipo0G0123400, Spipo0G0123500, Spipo0G0123800, Spipo0G0123900, Spipo0G0124100, Spipo0G0124300, Spipo0G0124400, Spipo0G0124600, Spipo0G0124900, Spipo0G0125400, Spipo0G0125500, Spipo0G0125700, Spipo0G0125900, Spipo0G0126000, Spipo0G0126100, Spipo0G0126300, Spipo0G0126400, Spipo0G0126500, Spipo0G0126600, Spipo0G0126700,
Spipo0G0126800, Spipo0G0127100, Spipo0G0127200, Spipo0G0127300, Spipo0G0127500, Spipo0G0127600, Spipo0G0127700, Spipo0G0127800, Spipo0G0128200, Spipo0G0128300, Spipo0G0128400, Spipo0G0128800, Spipo0G0129000, Spipo0G0129200, Spipo0G0129400, Spipo0G0129500, Spipo0G0129700, Spipo0G0129800, Spipo0G0129900, Spipo0G0130200, Spipo0G0130300, Spipo0G0130500, Spipo0G0130600, Spipo0G0130800, Spipo0G0131000,
Spipo0G0131100, Spipo0G0131200, Spipo0G0131300, Spipo0G0131400, Spipo0G0131500, Spipo0G0131700, Spipo0G0132200, Spipo0G0132300, Spipo0G0132400, Spipo0G0132500, Spipo0G0132900, Spipo0G0133200, Spipo0G0133400, Spipo0G0133500, Spipo0G0133600, Spipo0G0133900, Spipo0G0134100, Spipo0G0134200, Spipo0G0134300, Spipo0G0134500, Spipo0G0134600, Spipo0G0135000, Spipo0G0135100, Spipo0G0135200, Spipo0G0135300,
Spipo0G0135400, Spipo0G0135500, Spipo0G0135600, Spipo0G0135700, Spipo0G0135900, Spipo0G0136000, Spipo0G0136100, Spipo0G0136300, Spipo0G0136600, Spipo0G0136700, Spipo0G0136800, Spipo0G0136900, Spipo0G0137000, Spipo0G0137100, Spipo0G0137200, Spipo0G0137500, Spipo0G0137600, Spipo0G0137700, Spipo0G0137800, Spipo0G0137900, Spipo0G0138100, Spipo0G0138300, Spipo0G0138500, Spipo0G0138800, Spipo0G0138900,
Spipo0G0139000, Spipo0G0139100, Spipo0G0139200, Spipo0G0139300, Spipo0G0139400, Spipo0G0139500, Spipo0G0139700, Spipo0G0139800, Spipo0G0140100, Spipo0G0140200, Spipo0G0140400, Spipo0G0140800, Spipo0G0141100, Spipo0G0141200, Spipo0G0141300, Spipo0G0141600, Spipo0G0141700, Spipo0G0141900, Spipo0G0142000, Spipo0G0142200, Spipo0G0142400, Spipo0G0142500, Spipo0G0142600, Spipo0G0142900, Spipo0G0143000,
Spipo0G0143300, Spipo0G0143400, Spipo0G0143500, Spipo0G0143600, Spipo0G0143700, Spipo0G0143800, Spipo0G0143900, Spipo0G0144000, Spipo0G0144200, Spipo0G0144400, Spipo0G0145200, Spipo0G0145300, Spipo0G0145400, Spipo0G0145600, Spipo0G0145700, Spipo0G0145800, Spipo0G0146200, Spipo0G0146400, Spipo0G0146500, Spipo0G0146600, Spipo0G0146700, Spipo0G0146800, Spipo0G0146900, Spipo0G0147000, Spipo0G0147100,
Spipo0G0147200, Spipo0G0147300, Spipo0G0147500, Spipo0G0147600, Spipo0G0147700, Spipo0G0147800, Spipo0G0148000, Spipo0G0148100, Spipo0G0148200, Spipo0G0148300, Spipo0G0148400, Spipo0G0148500, Spipo0G0148600, Spipo0G0148800, Spipo0G0148900, Spipo0G0149400, Spipo0G0149600, Spipo0G0149700, Spipo0G0150000, Spipo0G0150100, Spipo0G0150500, Spipo0G0150600, Spipo0G0150700, Spipo0G0151200, Spipo0G0151300,
Spipo0G0151500, Spipo0G0151700, Spipo0G0151800, Spipo0G0151900, Spipo0G0152100, Spipo0G0152600, Spipo0G0152700, Spipo0G0152800, Spipo0G0152900, Spipo0G0153400, Spipo0G0153500, Spipo0G0153600, Spipo0G0153700, Spipo0G0154000, Spipo0G0154300, Spipo0G0154400, Spipo0G0154500, Spipo0G0154600, Spipo0G0154700, Spipo0G0154800, Spipo0G0154900, Spipo0G0155000, Spipo0G0155100, Spipo0G0155200, Spipo0G0155300,
Spipo0G0155400, Spipo0G0155600, Spipo0G0155700, Spipo0G0155800, Spipo0G0155900, Spipo0G0156000, Spipo0G0156100, Spipo0G0156200, Spipo0G0156300, Spipo0G0156500, Spipo0G0156600, Spipo0G0156700, Spipo0G0157100, Spipo0G0157200, Spipo0G0157300, Spipo0G0157400, Spipo0G0157600, Spipo0G0157700, Spipo0G0157800, Spipo0G0158000, Spipo0G0158500, Spipo0G0158900, Spipo0G0159100, Spipo0G0159300, Spipo0G0159400,
Spipo0G0159600, Spipo0G0159800, Spipo0G0160100, Spipo0G0160200, Spipo0G0160300, Spipo0G0160400, Spipo0G0160600, Spipo0G0160700, Spipo0G0161000, Spipo0G0161100, Spipo0G0161200, Spipo0G0161300, Spipo0G0161400, Spipo0G0161900, Spipo0G0162300, Spipo0G0162400, Spipo0G0162700, Spipo0G0162900, Spipo0G0163000, Spipo0G0163300, Spipo0G0163400, Spipo0G0163900, Spipo0G0164100, Spipo0G0164200, Spipo0G0164300,
Spipo0G0164400, Spipo0G0164500, Spipo0G0164700, Spipo0G0164900, Spipo0G0165000, Spipo0G0165100, Spipo0G0165200, Spipo0G0165300, Spipo0G0165400, Spipo0G0165700, Spipo0G0165800, Spipo0G0165900, Spipo0G0166300, Spipo0G0166600, Spipo0G0166700, Spipo0G0166800, Spipo0G0166900, Spipo0G0167000, Spipo0G0167400, Spipo0G0167500, Spipo0G0167600, Spipo0G0167800, Spipo0G0167900, Spipo0G0168100, Spipo0G0168200,
Spipo0G0168300, Spipo0G0168400, Spipo0G0168500, Spipo0G0168800, Spipo0G0169100, Spipo0G0169200, Spipo0G0169300, Spipo0G0169400, Spipo0G0169500, Spipo0G0169600, Spipo0G0169700, Spipo0G0169800, Spipo0G0169900, Spipo0G0170000, Spipo0G0170100, Spipo0G0170200, Spipo0G0170300, Spipo0G0170400, Spipo0G0170700, Spipo0G0171100, Spipo0G0171200, Spipo0G0171300, Spipo0G0171500, Spipo0G0171600, Spipo0G0171700,
Spipo0G0171800, Spipo0G0171900, Spipo0G0172000, Spipo0G0172100, Spipo0G0172200, Spipo0G0172300, Spipo0G0172400, Spipo0G0172500, Spipo0G0172600, Spipo0G0172700, Spipo0G0172800, Spipo0G0172900, Spipo0G0173000, Spipo0G0173100, Spipo0G0173300, Spipo0G0173500, Spipo0G0173700, Spipo0G0174000, Spipo0G0174200, Spipo0G0174400, Spipo0G0174600, Spipo0G0174700, Spipo0G0174800, Spipo0G0174900, Spipo0G0175000,
Spipo0G0175100, Spipo0G0175300, Spipo0G0175400, Spipo0G0175600, Spipo0G0175900, Spipo0G0176000, Spipo0G0176400, Spipo0G0176600, Spipo0G0176700, Spipo0G0176800, Spipo0G0176900, Spipo0G0177000, Spipo0G0177200, Spipo0G0177300, Spipo0G0177400, Spipo0G0177600, Spipo0G0177700, Spipo0G0177900, Spipo0G0178000, Spipo0G0178100, Spipo0G0178200, Spipo0G0178500, Spipo0G0178600, Spipo0G0178700, Spipo0G0178900,
Spipo0G0179000, Spipo0G0179100, Spipo0G0179200, Spipo0G0179300, Spipo0G0179400, Spipo0G0179500, Spipo0G0179600, Spipo0G0180100, Spipo0G0180200, Spipo0G0180300, Spipo0G0180600, Spipo0G0181300, Spipo0G0181700, Spipo0G0181800, Spipo0G0181900, Spipo0G0182100, Spipo0G0182200, Spipo0G0182300, Spipo0G0182400, Spipo0G0182500, Spipo0G0182600, Spipo0G0182700, Spipo0G0182900, Spipo0G0183000, Spipo0G0183100,
Spipo0G0183200, Spipo0G0183300, Spipo0G0183400, Spipo0G0183500, Spipo0G0183600, Spipo0G0183700, Spipo0G0183800, Spipo0G0183900, Spipo0G0184100, Spipo0G0184200, Spipo0G0184300, Spipo0G0184500, Spipo0G0184600, Spipo0G0184700, Spipo0G0184800, Spipo0G0185000, Spipo0G0185100, Spipo0G0185200, Spipo0G0185300, Spipo0G0185400, Spipo0G0185500, Spipo0G0185600, Spipo0G0185800, Spipo0G0186100, Spipo0G0186200,
Spipo0G0186300, Spipo0G0186500, Spipo0G0186600, Spipo0G0186700, Spipo0G0187000, Spipo0G0187100, Spipo0G0187300, Spipo0G0187400, Spipo0G0187500, Spipo0G0187600, Spipo0G0187700, Spipo0G0187800, Spipo0G0188000, Spipo0G0188100, Spipo0G0188400, Spipo0G0188500, Spipo0G0188600, Spipo0G0188700, Spipo0G0189000, Spipo0G0189300, Spipo0G0189400, Spipo0G0189600, Spipo0G0189800, Spipo0G0189900, Spipo0G0190200,
Spipo0G0190300, Spipo0G0190700, Spipo0G0190800, Spipo10G0000800, Spipo10G0001000, Spipo10G0001100, Spipo10G0001200, Spipo10G0002300, Spipo10G0002500, Spipo10G0003700, Spipo10G0003800, Spipo10G0003900, Spipo10G0004100, Spipo10G0004400, Spipo10G0004500, Spipo10G0004700, Spipo10G0004900, Spipo10G0005300, Spipo10G0005600, Spipo10G0005700, Spipo10G0005800, Spipo10G0006100, Spipo10G0006300, Spipo10G0006400, Spipo10G0006500,
Spipo10G0006700, Spipo10G0006800, Spipo10G0006900, Spipo10G0007000, Spipo10G0007400, Spipo10G0007500, Spipo10G0008100, Spipo10G0008200, Spipo10G0008700, Spipo10G0008900, Spipo10G0009000, Spipo10G0009100, Spipo10G0009200, Spipo10G0009300, Spipo10G0009600, Spipo10G0009700, Spipo10G0010200, Spipo10G0010300, Spipo10G0010400, Spipo10G0010600, Spipo10G0010700, Spipo10G0010800, Spipo10G0010900, Spipo10G0011000, Spipo10G0011200,
Spipo10G0011300, Spipo10G0011400, Spipo10G0011500, Spipo10G0011600, Spipo10G0011700, Spipo10G0011800, Spipo10G0012200, Spipo10G0013000, Spipo10G0013100, Spipo10G0013700, Spipo10G0013800, Spipo10G0014000, Spipo10G0014100, Spipo10G0014200, Spipo10G0014300, Spipo10G0014900, Spipo10G0015000, Spipo10G0015300, Spipo10G0015400, Spipo10G0015500, Spipo10G0016100, Spipo10G0016800, Spipo10G0016900, Spipo10G0017000, Spipo10G0017100,
Spipo10G0017200, Spipo10G0017300, Spipo10G0017600, Spipo10G0017700, Spipo10G0018200, Spipo10G0018300, Spipo10G0018500, Spipo10G0018700, Spipo10G0018800, Spipo10G0018900, Spipo10G0019000, Spipo10G0019100, Spipo10G0019200, Spipo10G0019300, Spipo10G0019400, Spipo10G0019600, Spipo10G0020000, Spipo10G0020500, Spipo10G0020700, Spipo10G0020800, Spipo10G0021200, Spipo10G0021300, Spipo10G0021400, Spipo10G0022000, Spipo10G0022600,
Spipo10G0022700, Spipo10G0022900, Spipo10G0023000, Spipo10G0023700, Spipo10G0024100, Spipo10G0024700, Spipo10G0025200, Spipo10G0025500, Spipo10G0025600, Spipo10G0025700, Spipo10G0026100, Spipo10G0026300, Spipo10G0026500, Spipo10G0026700, Spipo10G0027000, Spipo10G0027300, Spipo10G0027600, Spipo10G0028200, Spipo10G0028800, Spipo10G0028900, Spipo10G0029100, Spipo10G0029200, Spipo10G0029300, Spipo10G0029500, Spipo10G0029800,
Spipo10G0030000, Spipo10G0030100, Spipo10G0030200, Spipo10G0030300, Spipo10G0030400, Spipo10G0030500, Spipo10G0031300, Spipo10G0031500, Spipo10G0031600, Spipo10G0031800, Spipo10G0031900, Spipo10G0032000, Spipo10G0032100, Spipo10G0032400, Spipo10G0032700, Spipo10G0033000, Spipo10G0033500, Spipo10G0033600, Spipo10G0033800, Spipo10G0033900, Spipo10G0034100, Spipo10G0034400, Spipo10G0034700, Spipo10G0034800, Spipo10G0035000,
Spipo10G0035100, Spipo10G0036600, Spipo10G0036700, Spipo10G0036800, Spipo10G0036900, Spipo10G0037200, Spipo10G0037500, Spipo10G0037600, Spipo10G0037700, Spipo10G0038300, Spipo10G0038400, Spipo10G0038900, Spipo10G0039000, Spipo10G0039100, Spipo10G0039200, Spipo10G0039400, Spipo10G0039500, Spipo10G0039600, Spipo10G0040100, Spipo10G0040200, Spipo10G0040400, Spipo10G0040600, Spipo10G0040700, Spipo10G0040800, Spipo10G0040900,
Spipo10G0041200, Spipo10G0041500, Spipo10G0042000, Spipo10G0042100, Spipo10G0042200, Spipo10G0042500, Spipo10G0042700, Spipo10G0042800, Spipo10G0043000, Spipo10G0043300, Spipo10G0043500, Spipo10G0043600, Spipo10G0044000, Spipo10G0044200, Spipo10G0044300, Spipo10G0044500, Spipo10G0044600, Spipo10G0044700, Spipo10G0044800, Spipo10G0044900, Spipo10G0045000, Spipo10G0045400, Spipo10G0046000, Spipo10G0046300, Spipo10G0046400,
Spipo10G0046800, Spipo10G0047000, Spipo10G0047200, Spipo10G0047300, Spipo10G0047400, Spipo10G0047500, Spipo10G0047600, Spipo10G0047700, Spipo10G0047900, Spipo10G0048000, Spipo10G0048100, Spipo10G0048400, Spipo10G0048600, Spipo10G0048800, Spipo10G0048900, Spipo10G0049000, Spipo10G0049500, Spipo10G0049800, Spipo10G0050200, Spipo10G0050300, Spipo10G0050700, Spipo10G0050800, Spipo10G0051100, Spipo10G0051200, Spipo10G0051300,
Spipo10G0051400, Spipo10G0051700, Spipo10G0051900, Spipo10G0052500, Spipo10G0053200, Spipo10G0053600, Spipo10G0053700, Spipo10G0053800, Spipo10G0053900, Spipo10G0054000, Spipo10G0054300, Spipo10G0054500, Spipo10G0054700, Spipo10G0054800, Spipo10G0055300, Spipo10G0055700, Spipo10G0055900, Spipo10G0056100, Spipo10G0056300, Spipo10G0056700, Spipo11G0000700, Spipo11G0000900, Spipo11G0001500, Spipo11G0001700, Spipo11G0002100,
Spipo11G0002300, Spipo11G0002500, Spipo11G0002700, Spipo11G0003400, Spipo11G0003500, Spipo11G0003700, Spipo11G0004000, Spipo11G0004600, Spipo11G0005600, Spipo11G0007000, Spipo11G0007100, Spipo11G0007400, Spipo11G0007600, Spipo11G0008100, Spipo11G0008300, Spipo11G0008400, Spipo11G0008700, Spipo11G0008800, Spipo11G0008900, Spipo11G0009100, Spipo11G0009200, Spipo11G0009500, Spipo11G0009700, Spipo11G0009800, Spipo11G0009900,
Spipo11G0010100, Spipo11G0010200, Spipo11G0010600, Spipo11G0010700, Spipo11G0010800, Spipo11G0011100, Spipo11G0011600, Spipo11G0011900, Spipo11G0012300, Spipo11G0012800, Spipo11G0012900, Spipo11G0013000, Spipo11G0013100, Spipo11G0013200, Spipo11G0013300, Spipo11G0013400, Spipo11G0013600, Spipo11G0013800, Spipo11G0013900, Spipo11G0014000, Spipo11G0014100, Spipo11G0014200, Spipo11G0015100, Spipo11G0015200, Spipo11G0015500,
Spipo11G0015600, Spipo11G0015800, Spipo11G0016200, Spipo11G0016400, Spipo11G0016500, Spipo11G0016600, Spipo11G0016900, Spipo11G0017000, Spipo11G0017100, Spipo11G0017500, Spipo11G0017600, Spipo11G0017800, Spipo11G0017900, Spipo11G0018000, Spipo11G0018200, Spipo11G0018400, Spipo11G0018500, Spipo11G0018600, Spipo11G0018700, Spipo11G0019100, Spipo11G0019200, Spipo11G0019400, Spipo11G0019900, Spipo11G0020500, Spipo11G0020600,
Spipo11G0020700, Spipo11G0020800, Spipo11G0020900, Spipo11G0021100, Spipo11G0021200, Spipo11G0021300, Spipo11G0021400, Spipo11G0021600, Spipo11G0022000, Spipo11G0022100, Spipo11G0022300, Spipo11G0022400, Spipo11G0022500, Spipo11G0022700, Spipo11G0022900, Spipo11G0023300, Spipo11G0023400, Spipo11G0023500, Spipo11G0023900, Spipo11G0024000, Spipo11G0024100, Spipo11G0024200, Spipo11G0024500, Spipo11G0024600, Spipo11G0024700,
Spipo11G0025500, Spipo11G0025600, Spipo11G0025800, Spipo11G0025900, Spipo11G0026200, Spipo11G0026300, Spipo11G0026400, Spipo11G0026600, Spipo11G0026700, Spipo11G0026800, Spipo11G0026900, Spipo11G0027000, Spipo11G0027400, Spipo11G0027700, Spipo11G0028000, Spipo11G0028100, Spipo11G0028400, Spipo11G0028500, Spipo11G0028700, Spipo11G0028800, Spipo11G0029200, Spipo11G0029300, Spipo11G0029600, Spipo11G0029800, Spipo11G0030100,
Spipo11G0030400, Spipo11G0030900, Spipo11G0031500, Spipo11G0031700, Spipo11G0032300, Spipo11G0032600, Spipo11G0032700, Spipo11G0033000, Spipo11G0033200, Spipo11G0033300, Spipo11G0033400, Spipo11G0033600, Spipo11G0033800, Spipo11G0034000, Spipo11G0034200, Spipo11G0034300, Spipo11G0034700, Spipo11G0034800, Spipo11G0035200, Spipo11G0035600, Spipo11G0036300, Spipo11G0036400, Spipo11G0036600, Spipo11G0036800, Spipo11G0036900,
Spipo11G0037100, Spipo11G0037200, Spipo11G0037300, Spipo11G0037400, Spipo11G0037500, Spipo11G0038100, Spipo11G0038300, Spipo11G0038400, Spipo11G0038500, Spipo11G0038800, Spipo11G0038900, Spipo11G0039000, Spipo11G0039100, Spipo11G0039200, Spipo11G0039300, Spipo11G0039400, Spipo11G0039500, Spipo11G0039700, Spipo11G0039800, Spipo11G0040000, Spipo11G0040100, Spipo11G0040200, Spipo11G0040300, Spipo11G0040600, Spipo11G0040700,
Spipo11G0040800, Spipo11G0040900, Spipo11G0041000, Spipo11G0041300, Spipo11G0041500, Spipo11G0041700, Spipo11G0041900, Spipo11G0042000, Spipo11G0042100, Spipo11G0042300, Spipo11G0042500, Spipo11G0042600, Spipo11G0043000, Spipo11G0043100, Spipo11G0043500, Spipo11G0043800, Spipo11G0043900, Spipo11G0044200, Spipo11G0044400, Spipo11G0044500, Spipo11G0044700, Spipo11G0044800, Spipo11G0044900, Spipo11G0045100, Spipo11G0045200,
Spipo11G0045400, Spipo11G0046100, Spipo11G0046200, Spipo11G0046300, Spipo11G0046400, Spipo11G0046600, Spipo11G0046800, Spipo11G0046900, Spipo11G0047000, Spipo11G0047100, Spipo11G0047200, Spipo11G0047300, Spipo11G0047400, Spipo11G0047600, Spipo11G0047700, Spipo11G0047800, Spipo11G0048100, Spipo11G0048200, Spipo11G0048400, Spipo11G0048700, Spipo11G0048800, Spipo11G0048900, Spipo11G0049200, Spipo11G0049300, Spipo11G0049500,
Spipo11G0050000, Spipo11G0050300, Spipo11G0050800, Spipo11G0050900, Spipo11G0051000, Spipo11G0051100, Spipo11G0051200, Spipo11G0051500, Spipo11G0051600, Spipo11G0051700, Spipo11G0051800, Spipo11G0052000, Spipo11G0052100, Spipo11G0052600, Spipo11G0052700, Spipo11G0052900, Spipo11G0053000, Spipo11G0054000, Spipo11G0054100, Spipo11G0054200, Spipo11G0054300, Spipo11G0054400, Spipo11G0054500, Spipo11G0054600, Spipo11G0055200,
Spipo11G0055500, Spipo11G0055600, Spipo11G0056300, Spipo11G0056600, Spipo11G0056700, Spipo11G0057000, Spipo11G0057100, Spipo11G0057300, Spipo11G0057400, Spipo11G0057600, Spipo11G0057700, Spipo11G0057800, Spipo11G0058000, Spipo11G0058100, Spipo11G0058400, Spipo11G0058500, Spipo11G0058600, Spipo11G0058800, Spipo11G0059200, Spipo11G0059300, Spipo11G0059400, Spipo11G0059500, Spipo11G0059600, Spipo11G0060200, Spipo11G0060400,
Spipo11G0060800, Spipo11G0061300, Spipo11G0061400, Spipo11G0061500, Spipo11G0061800, Spipo11G0062200, Spipo11G0062300, Spipo11G0062400, Spipo11G0062500, Spipo11G0062900, Spipo11G0063000, Spipo11G0063100, Spipo11G0063400, Spipo11G0063900, Spipo11G0064200, Spipo11G0064400, Spipo11G0064600, Spipo11G0065000, Spipo11G0065100, Spipo11G0065200, Spipo11G0066000, Spipo11G0066100, Spipo11G0066200, Spipo11G0066300, Spipo12G0000100,
Spipo12G0000300, Spipo12G0000400, Spipo12G0000600, Spipo12G0001000, Spipo12G0001200, Spipo12G0001300, Spipo12G0001400, Spipo12G0001600, Spipo12G0001700, Spipo12G0001800, Spipo12G0002000, Spipo12G0002100, Spipo12G0002300, Spipo12G0002400, Spipo12G0002600, Spipo12G0002700, Spipo12G0002800, Spipo12G0003500, Spipo12G0003600, Spipo12G0003800, Spipo12G0004200, Spipo12G0004800, Spipo12G0004900, Spipo12G0005100, Spipo12G0005200,
Spipo12G0006500, Spipo12G0007100, Spipo12G0007400, Spipo12G0007500, Spipo12G0007700, Spipo12G0007800, Spipo12G0007900, Spipo12G0008200, Spipo12G0008400, Spipo12G0008500, Spipo12G0008600, Spipo12G0008700, Spipo12G0008800, Spipo12G0008900, Spipo12G0009000, Spipo12G0009100, Spipo12G0009200, Spipo12G0009400, Spipo12G0009500, Spipo12G0009700, Spipo12G0009800, Spipo12G0009900, Spipo12G0010000, Spipo12G0010100, Spipo12G0010200,
Spipo12G0010400, Spipo12G0010500, Spipo12G0010800, Spipo12G0010900, Spipo12G0011000, Spipo12G0011100, Spipo12G0011500, Spipo12G0011600, Spipo12G0011800, Spipo12G0011900, Spipo12G0012100, Spipo12G0012200, Spipo12G0012600, Spipo12G0012700, Spipo12G0012900, Spipo12G0013000, Spipo12G0013200, Spipo12G0013300, Spipo12G0013400, Spipo12G0013500, Spipo12G0013600, Spipo12G0013700, Spipo12G0014300, Spipo12G0014600, Spipo12G0014700,
Spipo12G0014800, Spipo12G0014900, Spipo12G0015200, Spipo12G0015300, Spipo12G0015500, Spipo12G0015800, Spipo12G0015900, Spipo12G0016600, Spipo12G0016800, Spipo12G0016900, Spipo12G0017100, Spipo12G0017200, Spipo12G0017500, Spipo12G0017600, Spipo12G0017700, Spipo12G0017800, Spipo12G0018000, Spipo12G0018100, Spipo12G0018600, Spipo12G0018700, Spipo12G0019000, Spipo12G0019800, Spipo12G0019900, Spipo12G0020400, Spipo12G0020500,
Spipo12G0020700, Spipo12G0021000, Spipo12G0021200, Spipo12G0021300, Spipo12G0021500, Spipo12G0022000, Spipo12G0022200, Spipo12G0023200, Spipo12G0023500, Spipo12G0024000, Spipo12G0024300, Spipo12G0024500, Spipo12G0024800, Spipo12G0024900, Spipo12G0025100, Spipo12G0025200, Spipo12G0025600, Spipo12G0026400, Spipo12G0027200, Spipo12G0028100, Spipo12G0028200, Spipo12G0028900, Spipo12G0029000, Spipo12G0029200, Spipo12G0029400,
Spipo12G0029500, Spipo12G0029700, Spipo12G0030100, Spipo12G0030400, Spipo12G0031300, Spipo12G0031500, Spipo12G0031600, Spipo12G0031800, Spipo12G0032200, Spipo12G0032300, Spipo12G0032400, Spipo12G0032500, Spipo12G0032800, Spipo12G0033000, Spipo12G0033100, Spipo12G0034100, Spipo12G0034500, Spipo12G0034700, Spipo12G0034900, Spipo12G0035100, Spipo12G0035200, Spipo12G0035300, Spipo12G0035700, Spipo12G0035900, Spipo12G0036200,
Spipo12G0036800, Spipo12G0037300, Spipo12G0037700, Spipo12G0037800, Spipo12G0037900, Spipo12G0038100, Spipo12G0038500, Spipo12G0038600, Spipo12G0038700, Spipo12G0038900, Spipo12G0039000, Spipo12G0039100, Spipo12G0039300, Spipo12G0039400, Spipo12G0039500, Spipo12G0040000, Spipo12G0040400, Spipo12G0040500, Spipo12G0040700, Spipo12G0041000, Spipo12G0041100, Spipo12G0041200, Spipo12G0041400, Spipo12G0041500, Spipo12G0041600,
Spipo12G0041700, Spipo12G0042200, Spipo12G0042300, Spipo12G0042400, Spipo12G0042600, Spipo12G0042700, Spipo12G0043200, Spipo12G0043300, Spipo12G0043500, Spipo12G0043700, Spipo12G0044200, Spipo12G0044500, Spipo12G0044600, Spipo12G0044700, Spipo12G0044900, Spipo12G0045100, Spipo12G0045200, Spipo12G0045400, Spipo12G0045700, Spipo12G0045800, Spipo12G0045900, Spipo12G0046400, Spipo12G0046500, Spipo12G0047000, Spipo12G0047100,
Spipo12G0047600, Spipo12G0047800, Spipo12G0047900, Spipo12G0048200, Spipo12G0048600, Spipo12G0048800, Spipo12G0048900, Spipo12G0049000, Spipo12G0049100, Spipo12G0049200, Spipo12G0049300, Spipo12G0049400, Spipo12G0049500, Spipo12G0049800, Spipo12G0050500, Spipo12G0050700, Spipo12G0050800, Spipo12G0050900, Spipo12G0051000, Spipo12G0051100, Spipo12G0051500, Spipo12G0051600, Spipo12G0051700, Spipo12G0051800, Spipo12G0051900,
Spipo12G0052400, Spipo12G0052500, Spipo12G0052700, Spipo12G0052800, Spipo12G0053500, Spipo12G0053700, Spipo12G0053900, Spipo12G0054100, Spipo12G0054400, Spipo12G0054500, Spipo12G0054700, Spipo12G0054800, Spipo12G0054900, Spipo12G0055000, Spipo12G0055400, Spipo12G0055700, Spipo12G0055800, Spipo12G0055900, Spipo12G0056000, Spipo12G0056200, Spipo12G0056300, Spipo12G0056500, Spipo12G0056700, Spipo12G0056800, Spipo12G0057300,
Spipo12G0057400, Spipo12G0057600, Spipo12G0057700, Spipo12G0057900, Spipo12G0058300, Spipo12G0058500, Spipo12G0058700, Spipo12G0058800, Spipo12G0059200, Spipo12G0059500, Spipo12G0059700, Spipo12G0060000, Spipo12G0060200, Spipo12G0060300, Spipo12G0060600, Spipo12G0060700, Spipo12G0061000, Spipo12G0061200, Spipo12G0061300, Spipo12G0061900, Spipo12G0062100, Spipo12G0062300, Spipo12G0062700, Spipo12G0062800, Spipo12G0063000,
Spipo12G0063100, Spipo12G0063200, Spipo12G0063300, Spipo12G0063400, Spipo12G0063800, Spipo12G0064000, Spipo12G0064100, Spipo12G0064300, Spipo12G0064400, Spipo12G0064600, Spipo12G0064800, Spipo12G0065000, Spipo12G0065300, Spipo12G0066100, Spipo12G0066900, Spipo13G0000200, Spipo13G0000300, Spipo13G0001800, Spipo13G0002000, Spipo13G0002400, Spipo13G0002500, Spipo13G0002600, Spipo13G0002700, Spipo13G0003000, Spipo13G0003100
